Pathway: Tryptophan metabolism - Micromonospora cynarisoli HUAS LYJ1
KEGG pathway mcyn00380
Organism: Micromonospora cynarisoli HUAS LYJ1
Derived from the reference map by orthology, which does not show that the pathway is active here.
Only part of this genome's gene assignments is listed here.
Class: Metabolism > Amino acid metabolism

[Reactions]
  2-Oxoadipate => Glutaryl-CoA. 2-Oxoadipate + CoA + NAD+ <=> Glutaryl-CoA + CO2 + NADH + H+ (R01933, EC 1.2.1.-). Catalysed by dihydrolipoyl dehydrogenase: lpdA (Q2K16_11770).
